L-glutamate biosynthesis via GLT pathway in Xylaria grammica

Class: Amino-acid biosynthesis. Proteins placed by automatic annotation (unreviewed entries).

Sub-pathway: L-glutamate from 2-oxoglutarate and L-glutamine (NAD(+) route)
Step 1 of 1: glutamate synthase (NADH) (EC 1.4.1.14). Genes: EKO27_g2867 (A0A439DCX8)
  2 L-glutamate + NAD(+) = L-glutamine + 2-oxoglutarate + NADH + H(+) [RHEA:13753]
